Thiamine biosynthesis in Herbinix luporum SD1D

Genome GCF_900070325.1 (Clostridia); 9 of 11 orthologous groups present.

- ThiC, 4-amino-2-methyl-5-hydroxymethylpyrimidine (HMP) synthase ThiC (COG0422; EC 4.1.99.17): SD1D_RS06705 (WP_058258225.1, 434 aa)
- ThiD, Hydroxymethylpyrimidine/phosphomethylpyrimidine kinase (COG0351; EC 2.7.1.49;EC 2.7.4.7): SD1D_RS06270 (WP_058258147.1, 262 aa)
- ThiS, Sulfur carrier protein ThiS (COG2104): SD1D_RS07090 (WP_058258287.1, 66 aa)
- ThiE, Thiamine monophosphate synthase (COG0352; EC 2.5.1.3): SD1D_RS06710 (WP_058258226.1, 235 aa), SD1D_RS07095 (WP_087758843.1, 230 aa)
- ThiI, Adenylyl- and sulfurtransferase ThiI (COG0301; EC 2.8.1.4): SD1D_RS08080 (WP_058258434.1, 391 aa)
- ThiG, Thiazole synthase ThiGH, ThiG subunit (COG2022; EC 2.8.1.10): SD1D_RS07105 (WP_058258289.1, 256 aa)
- ThiH, 2-iminoacetate synthase ThiH (COG1060; EC 4.1.99.19): SD1D_RS07100 (WP_058258288.1, 367 aa), SD1D_RS11345 (WP_058259011.1, 472 aa)
- ThiM, Hydroxyethylthiazole kinase (COG2145; EC 2.7.1.50): SD1D_RS06720 (WP_058258228.1, 277 aa)
- ThiN, Thiamine pyrophosphokinase (COG1564; EC 2.7.6.2): SD1D_RS04020 (WP_058257728.1, 224 aa)
Not found in this genome: ThiL (COG0611), ThiR (COG1992)
